One subsystem of EMBL GEMs Dokdonella immobilis CGMCC 1 7659, a genome-scale metabolic model of Dokdonella immobilis CGMCC 1 7659: 21 reactions and 22 genes.
The model file names no subsystems; reactions are grouped by the subsystem or pathway that their identifiers have in BiGG, VMH, KEGG or MetaCyc, so a group may be only a fragment of its pathway.

reaction | equation | compartment | EC | gene rule | PMID
3-deoxy-D-arabino-heptulosonate 7-phosphate synthetase | D-Erythrose 4-phosphate + H2O + Phosphoenolpyruvate → 2-Dehydro-3-deoxy-D-arabino-heptonate 7-phosphate + Phosphate | cytosol | 2.5.1.54 | WP_092406630.1 | -
3-dehydroquinate synthase | 2-Dehydro-3-deoxy-D-arabino-heptonate 7-phosphate → 3-Dehydroquinate + Phosphate | cytosol | 4.2.3.4 | WP_092405538.1 | -
3-dehydroquinate dehydratase, irreversible | 3-Dehydroquinate → 3-Dehydroshikimate + H2O | cytosol | 4.2.1.10 | WP_092407883.1 | -
Shikimate dehydrogenase | 3-Dehydroshikimate + H+ + NADPH ⇌ NADP+ + Shikimate | cytosol | 1.1.1.282 | WP_092407537.1 | -
Shikimate kinase | ATP + Shikimate → ADP + H+ + Shikimate 5-phosphate | cytosol | 2.7.1.71 | WP_092405536.1 | -
3-phosphoshikimate 1-carboxyvinyltransferase | Phosphoenolpyruvate + Shikimate 5-phosphate ⇌ 5-O-(1-Carboxyvinyl)-3-phosphoshikimate + Phosphate | cytosol | 2.5.1.19 | WP_092404936.1 | -
Chorismate synthase | 5-O-(1-Carboxyvinyl)-3-phosphoshikimate → Chorismate + Phosphate | cytosol | 4.2.3.5 | WP_092410074.1 | -
Anthranilate synthase | Chorismate + L-Glutamine → Anthranilate + L-Glutamate + H+ + Pyruvate | cytosol | 4.1.3.27 | WP_092403973.1 or (WP_092405168.1 and WP_092406833.1) or (WP_092406833.1 and WP_092406896.1) | -
Anthranilate phosphoribosyltransferase | Anthranilate + 5-Phospho-alpha-D-ribose 1-diphosphate → Diphosphate + N-(5-Phospho-D-ribosyl)anthranilate | cytosol | 2.4.2.18 | WP_092406831.1 | -
Phosphoribosylanthranilate isomerase (irreversible) | N-(5-Phospho-D-ribosyl)anthranilate → 1-(2-Carboxyphenylamino)-1-deoxy-D-ribulose 5-phosphate | cytosol | 5.3.1.24 | WP_092410080.1 | -
Indole-3-glycerol-phosphate synthase | 1-(2-Carboxyphenylamino)-1-deoxy-D-ribulose 5-phosphate + H+ → C'-(3-Indolyl)-glycerol 3-phosphate + CO2 + H2O | cytosol | 4.1.1.48 | WP_092406829.1 | -
Tryptophan synthase (indoleglycerol phosphate) | C'-(3-Indolyl)-glycerol 3-phosphate + L-Serine → Glyceraldehyde 3-phosphate + H2O + L-Tryptophan | cytosol | 4.2.1.20 | WP_092410082.1 and WP_092410120.1 | -
Tryptophan synthase (indoleglycerol phosphate) | C'-(3-Indolyl)-glycerol 3-phosphate → Glyceraldehyde 3-phosphate + Indole | cytosol | 4.2.1.20 | WP_092410082.1 | -
Tryptophan synthase (indole) | Indole + L-Serine → H2O + L-Tryptophan | cytosol | 4.2.1.20 | WP_092410120.1 | -
Phenylalanine transaminase | 2-Oxoglutarate + L-Phenylalanine ⇌ L-Glutamate + Phenylpyruvate | cytosol | 2.6.1.9 | WP_092404312.1 or WP_092404938.1 or WP_092404986.1 or WP_092405684.1 or WP_092408610.1 | -
Tyrosine transaminase | 2-Oxoglutarate + L-Tyrosine ⇌ 3-(4-Hydroxyphenyl)pyruvate + L-Glutamate | cytosol | 2.6.1.1, 2.6.1.5, 2.6.1.57 | WP_092404312.1 or WP_092404938.1 or WP_092404986.1 or WP_092405684.1 | -
Indolepyruvate ferredoxin oxidoreductase (phenylpyvurate) | CoA + Phenylpyruvate + Ferredoxin (oxidized form 4:2) ⇌ CO2 + H+ + Phenylacetyl-CoA + Ferredoxin (reduced form 4:2) | cytosol | - | - | -
Chorismate mutase | Chorismate → Prephenate | cytosol | 5.4.99.5 | WP_092404940.1 | -
Prephenate dehydrogenase | NAD+ + Prephenate → 3-(4-Hydroxyphenyl)pyruvate + CO2 + NADH | cytosol | 1.3.1.12 | WP_092404936.1 | -
Prephenate dehydratase | H+ + Prephenate → CO2 + H2O + Phenylpyruvate | cytosol | 4.2.1.91 | WP_092404940.1 | -
Indole 3 pyruvate decarboxylase | H+ + Indolepyruvate ⇌ CO2 + Indole 3 acetaldehyde | cytosol | 4.1.1.74 | - | -

Genes: WP_092406831.1, WP_092403973.1, WP_092405168.1, WP_092406833.1, WP_092406896.1, WP_092404940.1, WP_092410074.1, WP_092406630.1, WP_092405538.1, WP_092407883.1, WP_092406829.1, WP_092404312.1, WP_092404938.1, WP_092404986.1, WP_092405684.1, WP_092408610.1, WP_092404936.1, WP_092410080.1, WP_092407537.1, WP_092405536.1, WP_092410082.1, WP_092410120.1

Subsystem: Tyrosine, Tryptophan, and Phenylalanine Metabolism